L-lysine degradation via saccharopine pathway in Tenacibaculum soleae

Class: Amino-acid degradation. Proteins placed by automatic annotation (unreviewed entries).

Sub-pathway: glutaryl-CoA from L-lysine
Step 6 of 6: dihydrolipoyllysine-residue succinyltransferase (EC 2.3.1.61). Genes: BA195_03740 (A0A1B9Y241)
  N(6)-[(R)-dihydrolipoyl]-L-lysyl-[protein] + succinyl-CoA = N(6)-[(R)-S(8)-succinyldihydrolipoyl]-L-lysyl-[protein] + CoA [RHEA:15213]
